Cellular respiration > oxidative phosphorylation > NADH dehydrogenase complex > module N (electron input) > component NQO3
Medicago truncatula, MapMan bin assignment (PLAZA 5.0)

Identifier: 2.4.1.1.3
Parent bin: Cellular respiration > oxidative phosphorylation > NADH dehydrogenase complex > module N (electron input)

Genes assigned to this bin (1):
- Medtr3g065130
